A KEGG organism pathway
Organism: Anaerostipes hadrus (Prokaryotes > Bacteria > Clostridia > Anaerostipes)
Projected from a reference pathway through KEGG orthologs, so not all of it need apply to this organism.

Genes:
- CL2_30620: Sigma-70 region 3./Sigma-70 region 2. [K03086]
- CL2_30650: RNA polymerase, sigma 70 subunit, RpoD [K03086]
- CL2_08940: RNA polymerase sigma-54 factor [K03092]
- CL2_05380: RNA polymerase, sigma 54 subunit, RpoN/SigL [K03092]

The pathway described above: Flagellar assembly - Anaerostipes hadrus
KEGG pathway bprl02040
Class: Cellular Processes > Cell motility
